One subsystem of AGORA2 Weissella confusa LBAE C39 2, a genome-scale metabolic model of Weissella confusa LBAE C39 2, version 2.01: 11 reactions and 5 genes.

- Glyceraldehyde 3-phosphate + proton + Pyruvate -> Carbon dioxide + 1-deoxy-D-xylulose 5-phosphate in the cytosol. 1-deoxy-D-xylulose 5-phosphate synthase (EC 4.1.3.37), no gene assigned.
- 1-deoxy-D-xylulose 5-phosphate + proton + Nicotinamide adenine dinucleotide phosphate - reduced -> 2-C-methyl-D-erythritol 4-phosphate + Nicotinamide adenine dinucleotide phosphate in the cytosol. 1-deoxy-D-xylulose reductoisomerase (EC 1.1.1.267), no gene assigned.
- 2-C-methyl-D-erythritol 4-phosphate + CTP + proton -> 4-(cytidine 5-diphospho)-2-C-methyl-D-erythritol + Diphosphate in the cytosol. 2-C-methyl-D-erythritol 4-phosphate cytidylyltransferase (EC 2.7.7.60), encoded by g.24438.CDS.566 or g.24438.CDS.678.
- 4-(cytidine 5-diphospho)-2-C-methyl-D-erythritol + ATP -> 2-phospho-4-(cytidine 5-diphospho)-2-C-methyl-D-erythritol + ADP + proton in the cytosol. 4-(cytidine 5-diphospho)-2-C-methyl-D-erythritol kinase (EC 2.7.1.148), encoded by g.24438.CDS.747.
- 2-phospho-4-(cytidine 5-diphospho)-2-C-methyl-D-erythritol -> 2-C-methyl-D-erythritol 2,4-cyclodiphosphate + CMP in the cytosol. 2-C-methyl-D-erythritol 2,4-cyclodiphosphate synthase (EC 4.6.1.12), no gene assigned.
- 2-C-methyl-D-erythritol 2,4-cyclodiphosphate + Nicotinamide adenine dinucleotide - reduced -> 1-hydroxy-2-methyl-2-(E)-butenyl 4-diphosphate + Water + Nicotinamide adenine dinucleotide in the cytosol. 2C-methyl-D-erythritol 2,4 cyclodiphosphate dehydratase (EC 1.17.7.1), no gene assigned.
- 1-hydroxy-2-methyl-2-(E)-butenyl 4-diphosphate + proton + Nicotinamide adenine dinucleotide - reduced -> Dimethylallyl diphosphate + Water + Nicotinamide adenine dinucleotide in the cytosol. 1-hydroxy-2-methyl-2-(E)-butenyl 4-diphosphate reductase (dmpp) (EC 1.17.1.2), no gene assigned.
- 2-trans,6-trans,10-trans-geranylgeranyl diphosphate(3-) + Isopentenyl diphosphate -> all-trans-Pentaprenyl diphosphate + Diphosphate in the cytosol. geranylgeranyltranstransferase (EC 2.5.1.81), encoded by g.24438.CDS.1612 or g.24438.CDS.378.
- Isopentenyl diphosphate + all-trans-Pentaprenyl diphosphate -> all-trans-Hexaprenyl diphosphate + Diphosphate in the cytosol. trans-pentaprenyltranstransferase (EC 2.5.1.90), encoded by g.24438.CDS.1612 or g.24438.CDS.378.
- all-trans-Hexaprenyl diphosphate + Isopentenyl diphosphate -> all-trans-Heptaprenyl diphosphate + Diphosphate in the cytosol. trans-hexaprenyltranstransferase (EC 2.5.1.30), encoded by g.24438.CDS.1612 or (g.24438.CDS.378 and unknown gene).
- all-trans-Heptaprenyl diphosphate + Isopentenyl diphosphate -> all-trans-Octaprenyl diphosphate + Diphosphate in the cytosol. all-trans-Heptaprenyltransferase (EC 2.5.1.90), encoded by g.24438.CDS.1612.

Genes: g.24438.CDS.747, g.24438.CDS.1612, g.24438.CDS.378, g.24438.CDS.566, g.24438.CDS.678

Subsystem: Terpenoid backbone biosynthesis